# Nitrogen metabolism - Elizabethkingia meningoseptica
KEGG pathway emg00910
Organism: Elizabethkingia meningoseptica (Prokaryotes > Bacteria > Bacteroidota > Elizabethkingia)
Projected from a reference pathway through KEGG orthologs, so not all of it need apply to this organism.
Class: Metabolism > Energy metabolism

Reactions:
  Nitrite => Nitric oxide. Nitric oxide + H2O + Ferricytochrome c <=> Nitrite + Ferrocytochrome c + H+ (R00783, EC 1.7.2.1). Catalysed by nitrite reductase (NO-forming): BBD33_16420.
  Nitrite => Nitric oxide. Nitric oxide + H2O + Oxidized azurin <=> Nitrite + Reduced azurin + H+ (R00785, EC 1.7.2.1). Catalysed by nitrite reductase (NO-forming): BBD33_16420.
  Nitric oxide => Nitrous oxide. 2 Nitric oxide + 2 Ferrocytochrome c + 2 H+ <=> Nitrous oxide + 2 Ferricytochrome c + H2O (R00294, EC 1.7.2.5). Catalysed by nitric oxide reductase subunit B: BBD33_16395.
  Ammonia => L-Glutamine. ATP + L-Glutamate + Ammonia <=> ADP + Orthophosphate + L-Glutamine (R00253, EC 6.3.1.2). Catalysed by glutamine synthetase: BBD33_15155.
  L-Glutamate <=> Ammonia. L-Glutamate + NADP+ + H2O <=> 2-Oxoglutarate + Ammonia + NADPH + H+ (R00248, EC 1.4.1.13, 1.4.1.4). Catalysed by glutamate dehydrogenase (NADP+): BBD33_02750; glutamate synthase (NADPH) large chain: BBD33_10020; glutamate synthase (NADPH) small chain: gltD (BBD33_10025).
  L-Glutamine => L-Glutamate. 2 L-Glutamate + NADP+ <=> L-Glutamine + 2-Oxoglutarate + NADPH + H+ (R00114, EC 1.4.1.13). Catalysed by glutamate synthase (NADPH) large chain: BBD33_10020; glutamate synthase (NADPH) small chain: gltD.
  CO2 => HCO3-. HCO3- + H+ <=> CO2 + H2O (R10092, EC 4.2.1.1). Catalysed by carbonic anhydrase: BBD33_04770, BBD33_07715.
  2-Nitropropane => Nitrite. Ethylnitronate + Oxygen + Reduced FMN <=> Acetaldehyde + Nitrite + FMN + H2O (R00025, EC 1.13.12.16). Catalysed by nitronate monooxygenase: BBD33_15875.
